Thymidylate biosynthesis in Symmachiella dynata Mal52

Genome GCF_007747995.1 (Planctomycetota); 3 of 7 orthologous groups present.

- Dcd, dCTP deaminase (COG0717; EC 3.5.4.13): Mal52_RS06670 (WP_145374929.1, 189 aa)
- ThyX, Thymidylate synthase, FAD-dependent (COG1351; EC 2.1.1.148): Mal52_RS01690 (WP_145373880.1, 302 aa)
- Tmk, Thymidylate kinase (COG0125; EC 2.7.4.9): Mal52_RS05155 (WP_145374639.1, 223 aa)
Not found in this genome: NrdD (COG1328), Dut (COG0756), Dut2 (COG4508), ThyA (COG0207)
